# Multi-process regulation > circadian clock system > circadian clock regulator (FIO1)

Organism: Utricularia gibba
Source: MapMan bin assignment (PLAZA 5.0)

Genes assigned to this bin (1):
- unitig_60.g25823

Identifier: 27.1.8
Parent bin: Multi-process regulation > circadian clock system
